MapMan bin: Lipid metabolism > fatty acid biosynthesis > citrate shuttle
Species: Chara braunii
Database: MapMan bin assignment (PLAZA 5.0)
Identifier: 5.1.1
Parent bin: Lipid metabolism > fatty acid biosynthesis
Child terms with annotated genes: Lipid metabolism > fatty acid biosynthesis > citrate shuttle > mitochondrial dicarboxylate transporter (2); Lipid metabolism > fatty acid biosynthesis > citrate shuttle > ATP-dependent citrate lyase heterodimer (2); Lipid metabolism > fatty acid biosynthesis > citrate shuttle > cytosolic NAD-dependent malate dehydrogenase (4); Lipid metabolism > fatty acid biosynthesis > citrate shuttle > cytosolic NADP-dependent malic enzyme (2); Lipid metabolism > fatty acid biosynthesis > citrate shuttle > MPC pyruvate carrier complex (1)

Lipid metabolism > fatty acid biosynthesis > citrate shuttle > mitochondrial dicarboxylate transporter (2):
CBR_g39353, CBR_g51109

Lipid metabolism > fatty acid biosynthesis > citrate shuttle > ATP-dependent citrate lyase heterodimer (2):
CBR_g20994, CBR_g6689

Lipid metabolism > fatty acid biosynthesis > citrate shuttle > cytosolic NAD-dependent malate dehydrogenase (4):
CBR_g21187, CBR_g3757, CBR_g16808, CBR_g3760

Lipid metabolism > fatty acid biosynthesis > citrate shuttle > cytosolic NADP-dependent malic enzyme (2):
CBR_g3078, CBR_g34906

Lipid metabolism > fatty acid biosynthesis > citrate shuttle > MPC pyruvate carrier complex (1):
CBR_g38152
